A KEGG organism pathway
Organism: Herbaspirillum sp. meg3 (Prokaryotes > Bacteria > Betaproteobacteria > Herbaspirillum)
The steps and any description are KEGG's general ones. This genome's genes are matched to them by orthology.

Genes
* rpoB (hmeg3_22905): DNA-directed RNA polymerase subunit beta [K03043; EC 2.7.7.6]
* rpoC (hmeg3_22900): DNA-directed RNA polymerase subunit beta' [K03046; EC 2.7.7.6]
* hmeg3_22730: DNA-directed RNA polymerase subunit alpha [K03040; EC 2.7.7.6]
* hmeg3_13275: DNA-directed RNA polymerase subunit omega [K03060; EC 2.7.7.6]

This pathway is RNA polymerase - Herbaspirillum sp. meg3.
KEGG pathway hee03020
Class: Genetic Information Processing > Transcription
